L-phenylalanine biosynthesis in Pantoea cypripedii

Class: Amino-acid biosynthesis. Proteins placed by automatic annotation (unreviewed entries).

Sub-pathway: phenylpyruvate from prephenate
Step 1 of 1: prephenate dehydratase (EC 4.2.1.51); chorismate mutase (EC 5.4.99.5). Genes: HA50_15020 (A0A1X1EX80)
  prephenate + H(+) = 3-phenylpyruvate + CO2 + H2O [RHEA:21648]
  chorismate = prephenate [RHEA:13897]
